Protein homeostasis > ubiquitin-proteasome system > N-degron pathways > Pro/N-degron pathway > GID ubiquitination complex > component GID5
Oryza sativa Kitaake, MapMan bin assignment (PLAZA 5.0)

Identifier: 19.2.1.3.1.5
Parent bin: Protein homeostasis > ubiquitin-proteasome system > N-degron pathways > Pro/N-degron pathway > GID ubiquitination complex

Genes assigned to this bin (1):
- OsKitaake11g210200
